# Valine Biosynthesis (PW402365)

Organism: Escherichia coli (strain B / BL21-DE3)
Category: Metabolic
Propagated by homology from PW000812

## Summary
The pathway of valine biosynthesis starts with pyruvic acid interacting with a hydrogen ion through a acetolactate synthase / acetohydroxybutanoate synthase or a acetohydroxybutanoate synthase / acetolactate synthase resulting in the release of carbon dioxide and (S)-2-acetolactate. The latter compound then interacts with a hydrogen ion through an NADPH driven acetohydroxy acid isomeroreductase resulting in the release of a NADP and an (R) 2,3-dihydroxy-3-methylvalerate. The latter compound is then dehydrated by a dihydroxy acid dehydratase resulting in the release of water and isovaleric acid. Isovaleric acid interacts with an L-glutamic acid through a Valine Transaminase resulting in a oxoglutaric acid and an L-valine. L-valine is then transported into the periplasmic space through a L-valine efflux transporter.

## Compounds and other labels in the diagram
(R)-2,3-Dihydroxy-isovalerate; (S)-2-Acetolactate; Carbon dioxide; Hydrogen Ion; Isovaleric acid; L-Glutamic acid; L-Valine; NADP; NADPH; Oxoglutaric acid; Pyruvic acid; Water

## Reactions among these elements
1. 2 Pyruvic acid => (S)-2-Acetolactate + Carbon dioxide; enzyme: acetolactate synthase